# Cyanoamino acid metabolism - Thiopseudomonas alkaliphila
KEGG pathway pbb00460
Organism: Thiopseudomonas alkaliphila (Prokaryotes > Bacteria > other Gammaproteobacteria > Thiopseudomonas)
Genes are placed on KEGG's reference pathway by orthology. The organism may not use every step.
Class: Metabolism > Metabolism of other amino acids

Reactions:
  L-Asparagine => L-Aspartate. L-Asparagine + H2O <=> L-Aspartate + Ammonia (R00485, EC 3.5.1.1). Catalysed by L-asparaginase: AKN87_08500, AKN87_04430.
  3-Cyano-L-alanine => gamma-Glutamyl-beta-cyanoalanine. 3-Cyano-L-alanine + L-Glutamate <=> gamma-Glutamyl-beta-cyanoalanine + H2O (R03970, EC 2.3.2.2). Catalysed by gamma-glutamyltranspeptidase / glutathione hydrolase: ggt (AKN87_05105).
  3-Aminopropiononitrile => gamma-Glutamyl-beta-aminopropiononitrile. 3-Aminopropiononitrile + L-Glutamate <=> gamma-Glutamyl-beta-aminopropiononitrile + H2O (R03971, EC 2.3.2.2). Catalysed by gamma-glutamyltranspeptidase / glutathione hydrolase: ggt.
  Glycine <=> L-Serine. 5,10-Methylenetetrahydrofolate + Glycine + H2O <=> Tetrahydrofolate + L-Serine (R00945, EC 2.1.2.1). Catalysed by glycine hydroxymethyltransferase: glyA (AKN87_09285), glyA (AKN87_09750).
